MapMan bin: RNA biosynthesis > RNA polymerase II-dependent transcription > transcription initiation > TFIIh basal transcription factor complex > CAK kinase module > scaffolding component TFB3
Species: Davidia involucrata
Database: MapMan bin assignment (PLAZA 5.0)
Identifier: 15.3.3.5.2.3
Parent bin: RNA biosynthesis > RNA polymerase II-dependent transcription > transcription initiation > TFIIh basal transcription factor complex > CAK kinase module

Genes assigned to this bin (4):
- Dinv09756
- Dinv41344
- Dinv42823
- Dinv43277
